Pathway: Pentose and glucuronate interconversions - Ruficoccus sp. ZRK36
KEGG pathway rufi00040
Organism: Ruficoccus sp. ZRK36 (Prokaryotes > Bacteria > Verrucomicrobiota > Ruficoccus)
Projected from a reference pathway through KEGG orthologs, so not all of it need apply to this organism.
Only part of this genome's gene assignments is listed here.
Class: Metabolism > Carbohydrate metabolism

## Reactions
D-Xylulose <=> D-Xylulose 5-phosphate. ATP + D-Xylulose <=> ADP + D-Xylulose 5-phosphate (R01639, EC 2.7.1.17). Catalysed by xylulokinase: xylB (K0V07_08380).
D-Glucuronate <=> D-Fructuronate (R01482, EC 5.3.1.12). Catalysed by glucuronate isomerase: uxaC (K0V07_08515).
D-Mannonate <=> 2-Dehydro-3-deoxy-D-gluconate. D-Mannonate <=> 2-Dehydro-3-deoxy-D-gluconate + H2O (R05606, EC 4.2.1.8). Catalysed by mannonate dehydratase: uxuA (K0V07_12345).
D-Galacturonate <=> D-Tagaturonate (R01983, EC 5.3.1.12). Catalysed by glucuronate isomerase: uxaC.
L-Xylulose <=> L-Xylulose 1-phosphate. ATP + L-Xylulose <=> ADP + L-Xylulose 1-phosphate (R01902, EC 2.7.1.5). Catalysed by rhamnulokinase: K0V07_02950.
D-Xylose <=> D-Xylulose (R01432, EC 5.3.1.5). Catalysed by xylose isomerase: xylA (K0V07_08875), xylA (K0V07_09260).
D-Tagaturonate <=> D-Fructuronate (R11624, EC 5.1.2.7). Catalysed by tagaturonate epimerase: K0V07_04155, K0V07_08475.
D-Ribulose 5-phosphate <=> D-Xylulose 5-phosphate (R01529, EC 5.1.3.1). Catalysed by ribulose-phosphate 3-epimerase: rpe (K0V07_14925).
D-Ribulose <=> D-Ribulose 5-phosphate. ATP + D-Ribulose <=> ADP + D-Ribulose 5-phosphate (R01526, EC 2.7.1.47). Catalysed by D-ribulokinase: K0V07_12055.
L-Ribulose 5-phosphate <=> D-Xylulose 5-phosphate (R05850, EC 5.1.3.4). Catalysed by L-ribulose-5-phosphate 4-epimerase: araD (K0V07_09250).
